L-leucine biosynthesis in Parasphaerochaeta coccoides DSM 17374

Class: Amino-acid biosynthesis. Proteins placed by automatic annotation (unreviewed entries).

Sub-pathway: L-leucine from 3-methyl-2-oxobutanoate
Step 1 of 4: 2-isopropylmalate synthase (EC 2.3.3.13). Genes: leuA (Spico_0322, F4GH77)
  3-methyl-2-oxobutanoate + acetyl-CoA + H2O = (2S)-2-isopropylmalate + CoA + H(+) [RHEA:21524]
Step 2 of 4: 3-isopropylmalate dehydratase (EC 4.2.1.33). Genes: leuC (Spico_0324, F4GH79), leuD (Spico_0325, F4GH80)
  (2R,3S)-3-isopropylmalate = (2S)-2-isopropylmalate [RHEA:32287]
Step 3 of 4: 3-isopropylmalate dehydrogenase (EC 1.1.1.85). Genes: leuB (Spico_0326, F4GH81)
  (2R,3S)-3-isopropylmalate + NAD(+) = 4-methyl-2-oxopentanoate + CO2 + NADH [RHEA:32271]
Step 4 of 4: branched-chain-amino-acid transaminase (EC 2.6.1.42). Genes: Spico_1617 (F4GJS0)
  L-valine + 2-oxoglutarate = 3-methyl-2-oxobutanoate + L-glutamate [RHEA:24813]
  L-leucine + 2-oxoglutarate = 4-methyl-2-oxopentanoate + L-glutamate [RHEA:18321]
  L-isoleucine + 2-oxoglutarate = (S)-3-methyl-2-oxopentanoate + L-glutamate [RHEA:24801]
